# Phytohormone action > jasmonic acid > biosynthesis > oxophytodienoate reductase (OPR3)

Organism: Phyllostachys edulis
Source: MapMan bin assignment (PLAZA 5.0)

Genes assigned to this bin (1):
- PH02Gene19022

Identifier: 11.7.1.6
Parent bin: Phytohormone action > jasmonic acid > biosynthesis
